# Cell cycle organisation > organelle division > mitochondrion and peroxisome division > PEX11-repression factor (FHA3)

Organism: Tripterygium wilfordii
Source: MapMan bin assignment (PLAZA 5.0)

Genes assigned to this bin (3):
- TWI09G0514
- TWI53G1508
- TWI53G1633

Identifier: 13.6.2.6
Parent bin: Cell cycle organisation > organelle division > mitochondrion and peroxisome division
